ecModel_batch_curated (Yeast-Species-GEMs, ec_Kluyveromyces_marxianus_GEM): Pentose and glucuronate interconversions
Organism: Kluyveromyces marxianus
17 reactions and 12 genes.

- D-glyceraldehyde + H+ + NADPH => glycerol + NADP(+) in the cytoplasm. alcohol dehydrogenase (glycerol, NADP) (EC 1.1.1.-, 1.1.1.21), encoded by YPR1 [YDR368W] or GRE3 [W0T4K1_KLUMD].
- 2-methylbutanal + H+ + NADPH => 2-methylbutanol + NADP(+) in the cytoplasm. aldehyde dehydrogenase (2-methylbutanol, NADP) (EC 1.1.1.-, 1.1.1.2), encoded by ADH7 [W0TGY9_KLUMD] or YPR1 [YDR368W] or ADH6 [YMR318C].
- H+ + NADPH + phenylacetaldehyde => 2-phenylethanol + NADP(+) in the cytoplasm. aldehyde dehydrogenase (2-phenylethanol, NADP) (EC 1.1.1.2), encoded by ADH7 [W0TGY9_KLUMD] or ADH6 [YMR318C].
- 3-methylbutanal + H+ + NADPH => isoamylol + NADP(+) in the cytoplasm. aldehyde dehydrogenase (isoamyl alcohol, NADP) (EC 1.1.1.2), encoded by ADH7 [W0TGY9_KLUMD] or ADH6 [YMR318C].
- H+ + isobutyraldehyde + NADPH => isobutanol + NADP(+) in the cytoplasm. aldehyde dehydrogenase (isobutyl alcohol, NADP) (EC 1.1.1.2), encoded by ADH7 [W0TGY9_KLUMD] or ADH6 [YMR318C].
- H+ + L-arabinose + NADPH => L-arabinitol + NADP(+) in the cytoplasm. arabinose reductase (EC 1.1.1.-, 1.1.1.21), encoded by GRE3 [W0T4K1_KLUMD].
- D-glucitol + NAD => D-fructose + H+ + NADH in the cytoplasm. D-sorbitol dehydrogenase (D-fructose producing) (EC 1.1.1.14), encoded by SOR2 [YDL246C] or SOR1 [W0TE32_KLUMD].
- H2O + pectin => D-galacturonate in the extracellular. endopolygalacturonase (EC 3.2.1.15), encoded by PGU1 [W0T504_KLUMD].
- H+ + methylglyoxal + NADPH => (S)-lactaldehyde + NADP(+) in the cytoplasm. L-lactaldehyde:NADP+ 1-oxidoreductase (EC 1.1.1.-, 1.1.1.21, 1.1.1.265, 1.1.1.283), encoded by GRE3 [W0T4K1_KLUMD] or GRE2 [YOL151W].
- L-glucitol + NAD => H+ + L-sorbose + NADH in the cytoplasm. L-sorbitol dehydrogenase (L-sorbose-producing) (EC 1.1.1.14), encoded by SOR1 [W0TE32_KLUMD].
- D-xylose + H+ + NADPH => NADP(+) + xylitol in the cytoplasm. xylose reductase (EC 1.1.1.-, 1.1.1.21), encoded by GRE3 [W0T4K1_KLUMD].
- NAD + xylitol => D-xylulose + H+ + NADH in the cytoplasm. xylitol dehydrogenase (D-xyulose-forming) (EC 1.1.1.9), encoded by XYL2 [YLR070C].
- ATP + D-xylulose => ADP + D-xylulose 5-phosphate + H+ in the cytoplasm. xylulokinase (EC 2.7.1.17), encoded by XKS1 [W0THU7_KLUMD].
- D-xylulose 5-phosphate + 2.1368e-07 prot_W0TD99 => D-ribulose 5-phosphate in the cytoplasm. ribulose 5-phosphate 3-epimerase (reversible) (No1), encoded by RPE1 [W0TD99_KLUMD].
- D-ribulose 5-phosphate + 2.1368e-07 prot_W0TD99 => D-xylulose 5-phosphate in the cytoplasm. ribulose 5-phosphate 3-epimerase (No1), encoded by RPE1 [W0TD99_KLUMD].
- D-glucose 1-phosphate + H+ + UTP + 2.9728e-06 prot_W0TEV0 => diphosphate + UDP-D-glucose in the cytoplasm. UTP-glucose-1-phosphate uridylyltransferase (No1), encoded by UGP1 [W0TEV0_KLUMD].
- diphosphate + UDP-D-glucose + 4.3745e-05 prot_W0TEV0 => D-glucose 1-phosphate + H+ + UTP in the cytoplasm. UTP-glucose-1-phosphate uridylyltransferase (reversible) (No1), encoded by UGP1 [W0TEV0_KLUMD].